One subsystem of Gut microbiome atlas model msp_1831, a genome-scale metabolic model of unclassified Lachnospiraceae (metagenomic species pangenome msp_1831): 5 reactions.
The model file names no subsystems; reactions are grouped by the subsystem or pathway that their identifiers have in BiGG, VMH, KEGG or MetaCyc, so a group may be only a fragment of its pathway.

reaction | equation | compartment | EC | gene rule | PMID
ATP:pyridoxal 5'-phosphotransferase | ATP + Pyridoxal => ADP + Pyridoxal phosphate | cytosol | 2.7.1.35 | - | -
ATP:pyridoxal 5'-phosphotransferase | ATP + Pyridoxol => ADP + Pyridoxine phosphate | cytosol | 2.7.1.35 | - | -
ATP:pyridoxal 5'-phosphotransferase | ATP + PM => ADP + Pyridoxamine phosphate | cytosol | 2.7.1.35 | - | -
O-Phospho-4-hydroxy-L-threonine:2-oxoglutarate aminotransferase | 2-Oxoglutarate + 4-(Phosphonooxy)-threonine <=> L-Glutamate + 2-Oxo-3-hydroxy-4-phosphobutanoate | cytosol | 2.6.1.52 | - | -
O-Phospho-4-hydroxy-L-threonine phospho-lyase (adding water) | H2O + 4-(Phosphonooxy)-threonine => Phosphate + H+ + 4-Hydroxy-L-threonine | cytosol | 4.2.3.1 | - | -

Subsystem: Vitamin B6 metabolism